PreQ0 Metabolism (SMP0464342)

Organism: Parabacteroides sp. 20_3
Category: Metabolite Pathway / Metabolic
Propagated by homology from SMP0001907

Summary:
PreQ0 or 7-cyano-7-carbaguanine is biosynthesized by degrading GTP. GTP first interacts with water through a GTP cyclohydrolase resulting in the release of a formate, a hydrogen ion and a 7,8-dihydroneopterin 3'-triphosphate. The latter compound then interacts with water through a 6-carboxy-5,6,7,8-tetrahydropterin synthase resulting in a acetaldehyde, triphosphate, 2 hydrogen ion and 6-carboxy-5,6,7,8-tetrahydropterin. The latter compound then reacts spontaneously with a hydrogen ion resulting in the release of a ammonium molecule and a 7-carboxy-7-deazaguanine. This compound then interacts with ATP and ammonium through 7-cyano-7-deazaguanine synthase resulting in the release of water, phosphate, ADP, hydrogen ion and a 7-cyano-7-carbaguanine. The degradation of 7-cyano-7-deazaguanine can lead to produce a preQ1 or a queuine by reacting with 3 hydrogen ions and 2 NADPH through a 7-cyano-7-deazaguanine reductase. PreQ1 then interacts with a guanine 34 in tRNA through a tRNA-guanine transglycosylase resulting in a release of a guanine and a 7-aminomethyl-7-deazaguanosine 34 in tRNA. This nucleic acid then interacts with SAM through a S-adenosylmethionine tRNA ribosyltransferase-isomerase resulting in a release of a hydrogen ion, L-methionine, adenine and an epoxyqueuosine

Reactions among these elements:
1. 7,8-dihydroneopterin 3'-triphosphate + Water => Acetaldehyde + Triphosphate + 2 Hydrogen Ion + 6-Carboxy-5,6,7,8-tetrahydropterin; catalyst: 6-carboxy-5,6,7,8-tetrahydropterin synthase
2. 6-Carboxy-5,6,7,8-tetrahydropterin + Hydrogen Ion => 7-Deaza-7-carboxyguanine + Ammonium
3. 7-Deaza-7-carboxyguanine + Adenosine triphosphate + Ammonium => Water + Phosphate + Adenosine diphosphate + Hydrogen Ion + 7-Cyano-7-carbaguanine; catalyst: 7-cyano-7-deazaguanine synthase
4. 7-Aminomethyl-7-carbaguanine <=> 7-Aminomethyl-7-deazaguanosine
5. 7-aminomethyl-7-deazaguanosine34 in tRNA + S-Adenosylmethionine => Hydrogen Ion + L-Methionine + Adenine + epoxyqueuosine; catalyst: S-adenosylmethionine:tRNA ribosyltransferase-isomerase

Proteins:
GTP cyclohydrolase 1; 6-carboxy-5,6,7,8-tetrahydropterin synthase; 7-cyano-7-deazaguanine synthase; NADPH-dependent 7-cyano-7-deazaguanine reductase; Queuine tRNA-ribosyltransferase; S-adenosylmethionine:tRNA ribosyltransferase-isomerase

Genes in the diagram:
folE, DXC95_15330, queC, queF, tgt, queA

Compounds and other labels in the diagram:
6-Carboxy-5,6,7,8-tetrahydropterin; 7,8-dihydroneopterin 3'-triphosphate; 7-Aminomethyl-7-carbaguanine; 7-Aminomethyl-7-deazaguanosine; 7-aminomethyl-7-deazaguanosine34 in tRNA; 7-Cyano-7-carbaguanine; 7-Deaza-7-carboxyguanine; Acetaldehyde; Adenine; Adenosine diphosphate; Adenosine triphosphate; Ammonium; epoxyqueuosine; Formic acid; Guanine; Guanosine triphosphate; Hydrogen Ion; L-Methionine; NADP; NADPH; Phosphate; Queuine; S-Adenosylmethionine; Triphosphate; tRNA guanine; Water; Zinc (II) ion